MapMan bin: Carbohydrate metabolism > sucrose metabolism > biosynthesis > sucrose-phosphate synthase
Species: Gossypium hirsutum
Database: MapMan bin assignment (PLAZA 5.0)
Identifier: 3.1.2.7
Parent bin: Carbohydrate metabolism > sucrose metabolism > biosynthesis

Genes assigned to this bin (11):
Gohir.A08G252700, Gohir.A10G126400, Gohir.A06G099000, Gohir.D10G140200, Gohir.D13G206900, Gohir.D08G274300, Gohir.A13G201200, Gohir.D08G274200, Gohir.D05G250700, Gohir.A05G248566, Gohir.D06G101200
